Response to salinity

Organism: Chara braunii
Source: Plant Reactome R-CBA-9638808

Inferred computationally, by protein orthology, from the curated rice pathway; names of forms and residue numbers follow that pathway's proteins.

Parent pathway: Responses to stimuli: abiotic stimuli and stresses
Contains the pathways:
- Abscisic acid (ABA) mediated signaling
- TF network involved in salinity response

Members (sub-pathways included) (2): CBR_g22934, CBR_g24242